One subsystem of 1577792.3 (emmamglass/ProbioticsAndWomensHealth), a genome-scale metabolic model of Terrisporobacter othiniensis: 17 reactions and 10 genes.
The model file names no subsystems; reactions are grouped by the subsystem or pathway that their identifiers have in BiGG, VMH, KEGG or MetaCyc, so a group may be only a fragment of its pathway.
The model names genes by KEGG entries, such as roc:HF520_05045. These are probably homologs, not this organism's own genes.

reaction | equation | compartment | EC | gene rule | PMID
(R)-2,3-Dihydroxy-3-methylbutanoate:NADP+ oxidoreductase | NADP + 2,3-Dihydroxy-isovalerate ⇌ NADPH + H+ + 2-Oxo-3-hydroxyisovalerate | cytosol | 1.1.1.86 | roc:HF520_05045 | -
(S)-2-Acetolactate methylmutase | (2S)-2-hydroxy-2-methyl-3-oxobutanoate ⇌ 2-Oxo-3-hydroxyisovalerate | cytosol | 1.1.1.86, 5.4.99.3 | roc:HF520_05045 | -
(R)-2,3-Dihydroxy-3-methylpentanoate:NADP+ oxidoreductase | 2,3-Dihydroxy-3-methylvalerate + NADP ⇌ NADPH + H+ + (R)-3-Hydroxy-3-methyl-2-oxopentanoate | cytosol | 1.1.1.86 | roc:HF520_05045 | -
(S)-2-Aceto-2-hydroxybutanoate:NADP+ oxidoreductase (isomerizing) | 2-Aceto-2-hydroxybutanoate ⇌ (R)-3-Hydroxy-3-methyl-2-oxopentanoate | cytosol | 1.1.1.86, 5.4.99.3 | roc:HF520_05045 | -
(S)-2-acetolactate pyruvate-lyase (carboxylating) | 2 Pyruvate + H+ → CO2 + (2S)-2-hydroxy-2-methyl-3-oxobutanoate | cytosol | 2.2.1.6, 4.1.3.18 | roc:HF520_05040 | -
(R)-2,3-Dihydroxy-3-methylbutanoate:NADP+ oxidoreductase (isomerizing) | (2S)-2-hydroxy-2-methyl-3-oxobutanoate + NADPH + H+ ⇌ (2R)-2,3-dihydroxy-3-methylbutanoate + NADP | cytosol | 1.1.1.86 | roc:HF520_05045 | -
(R)-2,3-Dihydroxy-3-methylbutanoate hydro-lyase | (2R)-2,3-dihydroxy-3-methylbutanoate → H2O + 3-Methyl-2-oxobutanoate | cytosol | 4.2.1.9 | cpy:Cphy_3348 or psor:RSJ16_11640 | -
2-Isopropylmalate Synthase | H2O + Acetyl-CoA + 3-Methyl-2-oxobutanoate → CoA + H+ + 2-Isopropylmalate | cytosol | 2.3.3.13, 4.1.3.12 | cdc:CD196_0862 | -
Isopropylmalate Isomerase | 2-Isopropylmalate ⇌ 2-Isopropylmaleate + H2O | cytosol | 4.2.1.33 | cdf:CD630_09900 or roc:HF520_02260 | -
Isopropylmalate Isomerase | 3-Isopropylmalate ⇌ H2O + 2-Isopropylmaleate | cytosol | 4.2.1.33 | cdf:CD630_09900 or roc:HF520_02260 | -
Valine--Pyruvate Aminotransferase | Pyruvate + L-Valine ⇌ L-Alanine + 3-Methyl-2-oxobutanoate | cytosol | 2.6.1.66 | lrn:CMV25_06685 | -
(R)-2-Methylmalate Hydro-Lyase | D-Citramalate ⇌ H2O + Citraconate | cytosol | 4.2.1.35 | cdf:CD630_09900 or roc:HF520_02260 | -
2-methylmaleate hydratase | Citraconate + H2O ⇌ D-erythro-3-Methylmalate | cytosol | - | cdf:CD630_09900 or roc:HF520_02260 | -
(2R,3S)-3-methylmalate:NAD+ oxidoreductase | NAD + D-erythro-3-Methylmalate → NADH + CO2 + 2-Oxobutyrate | cytosol | 1.1.1.85 | roc:HF520_00415 or cdc:CD196_0865 | -
Acetolactate Synthase | Pyruvate + H+ + 2-Oxobutyrate ⇌ CO2 + 2-Aceto-2-hydroxybutanoate | cytosol | 2.2.1.6 | roc:HF520_05040 | -
Dihydroxy-Acid Dehydratase | 2,3-Dihydroxy-3-methylvalerate → H2O + 3MOP | cytosol | 4.2.1.9 | cpy:Cphy_3348 or psor:RSJ16_11640 | -
(2R,3S)-3-isopropylmalate:NAD+ oxidoreductase | NAD + 3-Isopropylmalate ⇌ 2-isopropyl-3-oxosuccinate + NADH + H+ | cytosol | 1.1.1.85 | roc:HF520_00415 or cdc:CD196_0865 | -

Genes: roc:HF520_05045, roc:HF520_05040, cdf:CD630_09900, roc:HF520_02260, cdc:CD196_0862, cpy:Cphy_3348, psor:RSJ16_11640, roc:HF520_00415, cdc:CD196_0865, lrn:CMV25_06685

Subsystem: Valine, leucine and isoleucine biosynthesis